Photosynthesis > CAM/C4 photosynthesis > phosphoenolpyruvate (PEP) carboxylase activity
Lolium perenne, MapMan bin assignment (PLAZA 5.0)

Identifier: 1.4.1
Parent bin: Photosynthesis > CAM/C4 photosynthesis
Child terms with annotated genes: Photosynthesis > CAM/C4 photosynthesis > phosphoenolpyruvate (PEP) carboxylase activity > PEP carboxylase (6); Photosynthesis > CAM/C4 photosynthesis > phosphoenolpyruvate (PEP) carboxylase activity > PEP carboxylase regulatory kinase (PPCK) (7)

Photosynthesis > CAM/C4 photosynthesis > phosphoenolpyruvate (PEP) carboxylase activity > PEP carboxylase (6):
V3.Lp_chr3_0G16884, V3.Lp_chr3_0G3534, V3.Lp_chr3_0G7684, V3.Lp_chr5_0G11222, V3.Lp_chr6_0G7824, V3.Lp_chr7_0.1G8696

Photosynthesis > CAM/C4 photosynthesis > phosphoenolpyruvate (PEP) carboxylase activity > PEP carboxylase regulatory kinase (PPCK) (7):
- V3.Lp_chr2_0G17896
- V3.Lp_chr6_0G10372
- V3.Lp_chr6_0G10378
- V3.Lp_chr6_0G10416
- V3.Lp_chr6_0G19978
- V3.Lp_chr6_0G19984
- V3.Lp_chr6_0G20008
